Organism: Cucumis sativus
Source: MapMan bin assignment (MapMan store resource 536)

Genes assigned to this bin (1):
- csav3_6g052210

MapMan bin: Photosynthesis > photophosphorylation > photosystem I > PS-I complex > component PsaK
Identifier: 1.1.4.2.11
Parent bin: Photosynthesis > photophosphorylation > photosystem I > PS-I complex
